N-acetylmuramate degradation in Thermoflavimicrobium dichotomicum

Class: Amino-sugar metabolism. Proteins placed by automatic annotation (unreviewed entries).

Member: N-acetylmuramic acid 6-phosphate etherase (EC 4.2.1.126). Genes: murQ (SAMN05421852_11664, A0A1I3T8V8)
  N-acetyl-D-muramate 6-phosphate + H2O = N-acetyl-D-glucosamine 6-phosphate + (R)-lactate [RHEA:26410]
